ADP-L-glycero-beta-D-manno-heptose biosynthesis in Candidatus Sulfurimonas marisnigri

Class: Nucleotide-sugar biosynthesis. Proteins placed by automatic annotation (unreviewed entries).

Sub-pathway: ADP-L-glycero-beta-D-manno-heptose from D-glycero-beta-D-manno-heptose 7-phosphate
Step 1 of 4: D-glycero-beta-D-manno-heptose-7-phosphate kinase (EC 2.7.1.167); D-glycero-beta-D-manno-heptose 1-phosphate adenylyltransferase (EC 2.7.7.70). Genes: rfaE1 (HUE87_02985, A0A7S7M145)
  D-glycero-beta-D-manno-heptose 7-phosphate + ATP = D-glycero-beta-D-manno-heptose 1,7-bisphosphate + ADP + H(+) [RHEA:27473]
  D-glycero-beta-D-manno-heptose 1-phosphate + ATP + H(+) = ADP-D-glycero-beta-D-manno-heptose + diphosphate [RHEA:27465]
